Glycolysis in Rhizobium favelukesii

Class: Carbohydrate degradation. Proteins placed by automatic annotation (unreviewed entries).

Sub-pathway: D-glyceraldehyde 3-phosphate and glycerone phosphate from D-glucose
Step 2 of 4: glucose-6-phosphate isomerase (EC 5.3.1.9). Genes: pgi (LPU83_0554, W6RPH3)
  alpha-D-glucose 6-phosphate = beta-D-fructose 6-phosphate [RHEA:11816]
Step 3 of 4: diphosphate--fructose-6-phosphate 1-phosphotransferase (EC 2.7.1.90). Genes: pfp (LPU83_2749, W6RVX2)
  beta-D-fructose 6-phosphate + diphosphate = beta-D-fructose 1,6-bisphosphate + phosphate + H(+) [RHEA:13613]
Step 4 of 4: fructose-bisphosphate aldolase (EC 4.1.2.13). Genes: fbaB (LPU83_3474, W6RJQ6)
  beta-D-fructose 1,6-bisphosphate = D-glyceraldehyde 3-phosphate + dihydroxyacetone phosphate [RHEA:14729]

Sub-pathway: D-glyceraldehyde 3-phosphate from glycerone phosphate
Step 1 of 1: triose-phosphate isomerase (EC 5.3.1.1). Genes: tpiA (LPU83_2412, W6RH56), tpiA1 (LPU83_pLPU83c_0537, W6RJS4), tpiA3 (LPU83_pLPU83c_0734, W6S4S2)
  D-glyceraldehyde 3-phosphate = dihydroxyacetone phosphate [RHEA:18585]

Sub-pathway: pyruvate from D-glyceraldehyde 3-phosphate
Step 2 of 5: phosphoglycerate kinase (EC 2.7.2.3). Genes: pgk (LPU83_3473, W6RCW5)
  (2R)-3-phosphoglycerate + ATP = (2R)-3-phospho-glyceroyl phosphate + ADP [RHEA:14801]
Step 3 of 5: phosphoglycerate mutase (2,3-diphosphoglycerate-dependent) (EC 5.4.2.11); phosphoglycerate mutase (2,3-diphosphoglycerate-independent) (EC 5.4.2.12). Genes: gpmA (LPU83_0262, W6R6E5)
  (2R)-2-phosphoglycerate = (2R)-3-phosphoglycerate [RHEA:15901]
Step 4 of 5: phosphopyruvate hydratase (EC 4.2.1.11). Genes: eno (LPU83_2562, W6RV97)
  (2R)-2-phosphoglycerate = phosphoenolpyruvate + H2O [RHEA:10164]
Step 5 of 5: pyruvate kinase (EC 2.7.1.40). Genes: pyk (LPU83_3516, W6RFQ1)
  pyruvate + ATP = phosphoenolpyruvate + ADP + H(+) [RHEA:18157]
